# Cationic antimicrobial peptide (CAMP) resistance - Neisseria zalophi
KEGG pathway nzl01503
Organism: Neisseria zalophi (Prokaryotes > Bacteria > Betaproteobacteria > Neisseria)
The steps and any description are KEGG's general ones. This genome's genes are matched to them by orthology.
Only part of this genome's gene assignments is listed here.
Class: Human Diseases > Drug resistance: antimicrobial

Interactions and regulation (reference wiring, genes placed by orthology):
- Key: -> activation, -| inhibition, => induced expression, =| repressed expression, --- binding, -+- dissociation, ..> indirect effect, -/- lost interaction, ... state change.
- D0T92_02040 [lpxA] -> KDO2-lipid A

Genes:
- D0T92_02040: acyl-ACP--UDP-N-acetylglucosamine O-acyltransferase [K00677; EC 2.3.1.129]
- D0T92_05195: N-acetylmuramoyl-L-alanine amidase [K01448; EC 3.5.1.28]
- D0T92_10955: thiol:disulfide interchange protein DsbA/DsbL [K03673; EC 1.8.4.15]
- D0T92_05465: peptidyl-prolyl cis-trans isomerase [K03767; EC 5.2.1.8]
- D0T92_10020: DegQ family serine endoprotease [K04771; EC 3.4.21.107]
- D0T92_10325: efflux RND transporter permease subunit [K18138]
